Protein modification > phosphorylation > protein serine/threonine phosphatase superfamily > PPP Fe-Zn-dependent phosphatase families > PP4-class phosphatase complex > regulatory component PP4R3
Triticum aestivum, MapMan bin assignment (PLAZA 5.0)

Identifier: 18.4.25.1.3.3
Parent bin: Protein modification > phosphorylation > protein serine/threonine phosphatase superfamily > PPP Fe-Zn-dependent phosphatase families > PP4-class phosphatase complex

Genes assigned to this bin (6):
- LOC123039094 (serine/threonine-protein phosphatase 4 regulatory subunit 3)
- LOC123113280 (serine/threonine-protein phosphatase 4 regulatory subunit 3)
- LOC123078368 (serine/threonine-protein phosphatase 4 regulatory subunit 3B)
- LOC123069818 (serine/threonine-protein phosphatase 4 regulatory subunit 3B)
- LOC123061237 (serine/threonine-protein phosphatase 4 regulatory subunit 3B)
- LOC123180581 (serine/threonine-protein phosphatase 4 regulatory subunit 3)
